Organism: Manihot esculenta
Source: CassavaCyc table of unknown date (computationally predicted pathway/genome database)

Steps:
1. pseudouridine + ATP => H+ + pseudouridine 5'-phosphate + ADP (EC 2.7.1.83)
   enzyme: pseudouridine kinase, encoded by Manes.17G099400
2. H2O + pseudouridine 5'-phosphate => D-ribofuranose 5-phosphate + uracil (EC 4.2.1.70)
   enzyme: pseudouridine-5'-phosphate glycosidase, encoded by Manes.15G112800, Manes.18G008300

Genes (3): Manes.17G099400, Manes.15G112800, Manes.18G008300

This is the pathway pseudouridine degradation

Identifier: PWY-6019
Pathway class: Purine Nucleotide Degradation
Evidence in the reference record: computational

Summary (from the reference record of this pathway):
A bewildering number of post-transcriptional modifications are introduced into cellular RNAs by different enzymes [PMID 12581659]. The most abundant post-transcriptional nucleobase modification in cellular RNAs is the isomerization of uridine to pseudouridine, which is carried out by the enzyme pseudouridine synthase in a reaction that does not require any cofactors. In pseudouridine uracil is bound to the to ribose through C5 rather than through N1 as is the case for uridine. The synthase severs the normal glycosidic C-N bond of uridine, flips the uracil moiety along its N3-C6 axis, and forms a glycosidic C-C bond with C5. Pseudouridine is one of few molecules that have a glycosidic C-C bond.

Pseudouridine synthases belong to four different families, which are represented in Escherichia coli by the truA, truB, rluA and rsuA. The only sequence element that is absolutely conserved among the four families of enzymes is a catalytic aspartic acid [PMID 9425056, 11720289, 10428788].

Pseudouridylation is found in organisms from all kingdoms. Mammalian rRNA contains about 100 pseudouridines per ribosome, and tRNAs contain an average of 3 - 4 pseudouridines. While many eukaryotes possess the ability to degrade pseudouridine, mammals appear to have lost this ability, and pseudouridine is excreted in their urine.

Pseudouridine has been shown to serve as a source of uracil for a strain of Escherichia coli that is deficient in pyrimidine synthesis [PMID 4882030]. It was shown that pseudouridine was first phosphorylated by a kinase to pseudouridine 5'-phosphate [PMID 4334133], followed by hydrolysis to D-ribose 5-phosphate and uracil [PMID 4912525]. The genes encoding these two enzymes have been discovered in Escherichia coli UTI89, a uropathogenic strain [PMID 18591240]. The genes were cloned, and the enzymes were purified and characterized, conforming the proposed function.

Similar genes were found in the genomes of many bacteria and almost all eukaryotes [PMID 18591240].
